Organism: Oryzias sinensis. Proteins placed by automatic annotation (unreviewed entries).

Member: N-acylneuraminate cytidylyltransferase (EC 2.7.7.43). Genes: ENSOSIG00000018992.1 (A0A8C7Z4U5)
  an N-acylneuraminate + CTP = a CMP-N-acyl-beta-neuraminate + diphosphate [RHEA:11344]

Pathway: N-acetylneuraminate metabolism (amino-sugar metabolism) in Oryzias sinensis.
